D-ribose degradation in Chromobacterium alticapitis

Class: Carbohydrate metabolism. Proteins placed by automatic annotation (unreviewed entries).

Sub-pathway: D-ribose 5-phosphate from beta-D-ribopyranose
Step 2 of 2: ribokinase (EC 2.7.1.15). Genes: rbsK (C2I19_03105, A0A2S5DK03)
  D-ribose + ATP = D-ribose 5-phosphate + ADP + H(+) [RHEA:13697]
